Pbr019278.1 targets
Pyrus bretschneideri, PlantRegMap

Method: promoter motif matches that lie in conserved elements or pass the FunTFBS conservation filter

Targets with a functional binding site (FunTFBS) (4):
Pbr007728.1, Pbr010486.1, Pbr022864.1, Pbr017133.1

Targets with a motif in a conserved element (15):
Pbr003581.1, Pbr003852.1, Pbr010436.1, Pbr013505.1, Pbr013598.1, Pbr014784.1, Pbr015536.1, Pbr017421.1, Pbr018943.1, Pbr019045.1, Pbr028975.1, Pbr029003.1, Pbr029115.1, Pbr032266.1, Pbr035263.1
